# One carbon pool by folate - Xiashengella succiniciproducens
KEGG pathway alkq00670
Organism: Xiashengella succiniciproducens (Prokaryotes > Bacteria > Bacteroidota > Xiashengella)
The steps and any description are KEGG's general ones. This genome's genes are matched to them by orthology.
Class: Metabolism > Metabolism of cofactors and vitamins

C1-unit interconversion, prokaryotes (module M00140, complete in this genome)
(1) Tetrahydrofolate <=> 5,10-Methylenetetrahydrofolate. 5,10-Methylenetetrahydrofolate + Glycine + H2O <=> Tetrahydrofolate + L-Serine (R00945, EC 2.1.2.1). Catalysed by glycine hydroxymethyltransferase: M9189_04725.
(2) 5,10-Methylenetetrahydrofolate <=> 5,10-Methenyltetrahydrofolate. 5,10-Methylenetetrahydrofolate + NADP+ <=> 5,10-Methenyltetrahydrofolate + NADPH (R01220, EC 1.5.1.5). Catalysed by methylenetetrahydrofolate dehydrogenase (NADP+) / methenyltetrahydrofolate cyclohydrolase: M9189_06990.
(3) 5,10-Methenyltetrahydrofolate <=> 10-Formyltetrahydrofolate. 5,10-Methenyltetrahydrofolate + H2O <=> 10-Formyltetrahydrofolate + H+ (R01655, EC 3.5.4.9). Catalysed by methylenetetrahydrofolate dehydrogenase (NADP+) / methenyltetrahydrofolate cyclohydrolase: M9189_06990.
(4) 10-Formyltetrahydrofolate <=> Tetrahydrofolate. Tetrahydrofolate + Formate + ATP <=> ADP + Orthophosphate + 10-Formyltetrahydrofolate (R00943, EC 6.3.4.3). Catalysed by formate--tetrahydrofolate ligase: M9189_12555.

Further reactions
5-Methyltetrahydrofolate <=> Tetrahydrofolate. 5-Methyltetrahydrofolate + L-Homocysteine <=> Tetrahydrofolate + L-Methionine (R00946, EC 2.1.1.13). Catalysed by 5-methyltetrahydrofolate--homocysteine methyltransferase: metH (M9189_01170).
Tetrahydrofolate <=> 5,10-Methylenetetrahydrofolate. [Protein]-S8-aminomethyldihydrolipoyllysine + Tetrahydrofolate <=> Dihydrolipoylprotein + 5,10-Methylenetetrahydrofolate + Ammonia (R04125, EC 2.1.2.10). Catalysed by glycine cleavage system T protein (aminomethyltransferase): gcvT (M9189_06730).
5,10-Methylenetetrahydrofolate <=> Dihydrofolate. dUMP + 5,10-Methylenetetrahydrofolate <=> Dihydrofolate + dTMP (R02101, EC 2.1.1.45). Catalysed by thymidylate synthase: M9189_01110.
Dihydrofolate <=> Tetrahydrofolate. Tetrahydrofolate + NAD+ <=> Dihydrofolate + NADH + H+ (R00936, EC 1.5.1.3). Catalysed by dihydrofolate reductase: M9189_01105.
Dihydrofolate <=> Tetrahydrofolate. Tetrahydrofolate + NADP+ <=> Dihydrofolate + NADPH + H+ (R00939, EC 1.5.1.3). Catalysed by dihydrofolate reductase: M9189_01105.
5,10-Methylenetetrahydrofolate => 5-Methyltetrahydrofolate. 5-Methyltetrahydrofolate + NAD+ <=> 5,10-Methylenetetrahydrofolate + NADH + H+ (R07168, EC 1.5.1.54). Catalysed by methylenetetrahydrofolate reductase (NADH): metF (M9189_01175).
5,10-Methenyltetrahydrofolate => Folinic acid. Folinic acid <=> 5,10-Methenyltetrahydrofolate + H2O (R02300, EC 2.1.2.10). Catalysed by glycine cleavage system T protein (aminomethyltransferase): gcvT.
Folinic acid => 5,10-Methenyltetrahydrofolate. ATP + Folinic acid + H+ <=> ADP + Orthophosphate + 5,10-Methenyltetrahydrofolate (R02301, EC 6.3.3.2). Catalysed by 5-formyltetrahydrofolate cyclo-ligase: M9189_10695.
5,10-Methenyltetrahydrofolate => Tetrahydrofolate. 5'-Phosphoribosylglycinamide + 5,10-Methenyltetrahydrofolate + H2O <=> 5'-Phosphoribosyl-N-formylglycinamide + Tetrahydrofolate (R04326, EC 2.1.2.2). Catalysed by phosphoribosylglycinamide formyltransferase 1: M9189_11845.
10-Formyltetrahydrofolate => Tetrahydrofolate. 10-Formyltetrahydrofolate + H2O <=> Formate + Tetrahydrofolate (R00944, EC 3.5.1.10). Catalysed by formyltetrahydrofolate deformylase: purU (M9189_02420).
10-Formyltetrahydrofolate => Tetrahydrofolate. L-Methionyl-tRNA + 10-Formyltetrahydrofolate <=> Tetrahydrofolate + N-Formylmethionyl-tRNA (R03940, EC 2.1.2.9). Catalysed by methionyl-tRNA formyltransferase: fmt (M9189_03870).
10-Formyltetrahydrofolate <=> Tetrahydrofolate. 10-Formyltetrahydrofolate + 5'-Phosphoribosylglycinamide <=> Tetrahydrofolate + 5'-Phosphoribosyl-N-formylglycinamide (R04325, EC 2.1.2.2). Catalysed by phosphoribosylglycinamide formyltransferase 1: M9189_11845.
10-Formyltetrahydrofolate <=> Tetrahydrofolate. 10-Formyltetrahydrofolate + 1-(5'-Phosphoribosyl)-5-amino-4-imidazolecarboxamide <=> Tetrahydrofolate + 1-(5'-Phosphoribosyl)-5-formamido-4-imidazolecarboxamide (R04560, EC 2.1.2.3). Catalysed by phosphoribosylaminoimidazolecarboxamide formyltransferase / IMP cyclohydrolase: purH (M9189_01225).
Folate => Tetrahydrofolate. Tetrahydrofolate + 2 NAD+ <=> Folate + 2 NADH + 2 H+ (R00937, EC 1.5.1.3). Catalysed by dihydrofolate reductase: M9189_01105.
Folate => Tetrahydrofolate. Tetrahydrofolate + 2 NADP+ <=> Folate + 2 NADPH + 2 H+ (R00940, EC 1.5.1.3). Catalysed by dihydrofolate reductase: M9189_01105.
Folate <=> Dihydrofolate. Dihydrofolate + NAD+ <=> Folate + NADH + H+ (R02235, EC 1.5.1.3). Catalysed by dihydrofolate reductase: M9189_01105.
Folate <=> Dihydrofolate. Dihydrofolate + NADP+ <=> Folate + NADPH + H+ (R02236, EC 1.5.1.3). Catalysed by dihydrofolate reductase: M9189_01105.

Modules complete in this genome
Tetrahydrofolate biosynthesis, GTP => THF (M00126)
C1-unit interconversion, prokaryotes (M00140)
Glycine cleavage system (M00621)
